E2F5: predicted functional interactions
Reactome functional interaction network. Organism: Homo sapiens.

- E2F5 has a predicted functional interaction (classifier score) with E2F2 (0.94), E2F3 (0.97), E2F6 (0.93), GATA5 (0.89), HOXB5 (0.90).